A KEGG organism pathway
Organism: Mycolicibacterium gilvum PYR-GCK (Prokaryotes > Bacteria > Actinomycetota > Mycolicibacterium)
Projected from a reference pathway through KEGG orthologs, so not all of it need apply to this organism.

## Reactions
- Long-chain acyl-CoA + Primary alcohol => Wax ester. Long-chain acyl-CoA + Long-chain alcohol <=> CoA + Wax ester (R13459, EC 2.3.1.75). Catalysed by wax synthase / diacylglycerol O-acyltransferase: Mflv_0349, Mflv_0439, Mflv_1058, Mflv_2004, Mflv_2428, Mflv_2541, Mflv_2563, Mflv_4091, Mflv_4703, Mflv_4977, Mflv_5212.
- Long-chain acyl-CoA => Long-chain alcohol. Long-chain acyl-CoA + 2 NADPH + 2 H+ <=> Long-chain alcohol + 2 NADP+ + CoA (R10104, EC 1.2.1.84). Catalysed by alcohol-forming fatty acyl-CoA reductase: Mflv_4896.

The pathway described above: Cutin, suberine and wax biosynthesis - Mycolicibacterium gilvum PYR-GCK
KEGG pathway mgi00073
Class: Metabolism > Lipid metabolism
